Protoporphyrin-IX biosynthesis in Chitinophaga costaii

Class: Porphyrin-containing compound metabolism. Proteins placed by automatic annotation (unreviewed entries).

Sub-pathway: 5-aminolevulinate from L-glutamyl-tRNA(Glu)
Step 1 of 2: glutamyl-tRNA reductase (EC 1.2.1.70). Genes: hemA (GA0116948_10582, A0A1C4D5L7)
  (S)-4-amino-5-oxopentanoate + tRNA(Glu) + NADP(+) = L-glutamyl-tRNA(Glu) + NADPH + H(+) [RHEA:12344]
Step 2 of 2: glutamate-1-semialdehyde 2,1-aminomutase (EC 5.4.3.8). Genes: hemL (GA0116948_10588, A0A1C4D697)
  (S)-4-amino-5-oxopentanoate = 5-aminolevulinate [RHEA:14265]

Sub-pathway: coproporphyrinogen-III from 5-aminolevulinate
Step 1 of 4: porphobilinogen synthase (EC 4.2.1.24). Genes: GA0116948_10587 (A0A1C4D6A7)
  2 5-aminolevulinate = porphobilinogen + 2 H2O + H(+) [RHEA:24064]
Step 4 of 4: uroporphyrinogen decarboxylase (EC 4.1.1.37). Genes: hemE (GA0116948_10585, A0A1C4D5I9)
  uroporphyrinogen III + 4 H(+) = coproporphyrinogen III + 4 CO2 [RHEA:19865]

Sub-pathway: protoporphyrinogen-IX from coproporphyrinogen-III (AdoMet route)
Step 1 of 1: coproporphyrinogen dehydrogenase (EC 1.3.98.3). Genes: GA0116948_104311 (A0A1C4CV05)
  coproporphyrinogen III + 2 S-adenosyl-L-methionine = protoporphyrinogen IX + 2 5'-deoxyadenosine + 2 L-methionine + 2 CO2 [RHEA:15425]
